LPS lipid A biosynthesis in Chimaeribacter californicus

Class: Bacterial outer membrane biogenesis. Proteins placed by automatic annotation (unreviewed entries).

Member: glucosamine-1-phosphate N-acetyltransferase (EC 2.3.1.157); UDP-N-acetylglucosamine diphosphorylase (EC 2.7.7.23). Genes: glmU (CYR55_09040, A0A2N5E871)
  alpha-D-glucosamine 1-phosphate + acetyl-CoA = N-acetyl-alpha-D-glucosamine 1-phosphate + CoA + H(+) [RHEA:13725]
  N-acetyl-alpha-D-glucosamine 1-phosphate + UTP + H(+) = UDP-N-acetyl-alpha-D-glucosamine + diphosphate [RHEA:13509]
